Glycolysis in Candidatus Thioglobus autotrophicus

Genome GCF_001293165.1 (Gammaproteobacteria); 10 of 18 orthologous groups present.

- Pgi, Glucose-6-phosphate isomerase (COG0166; EC 5.3.1.9): SP60_RS01995 (WP_053951047.1, 404 aa)
  alpha-D-glucose 6-phosphate = beta-D-fructose 6-phosphate
- PfkA, 6-phosphofructokinase, ATP- or PPi-dependent (COG0205; EC 2.7.1.11;EC 2.7.1.90): SP60_RS04640 (WP_053951513.1, 414 aa)
  beta-D-fructose 6-phosphate + ATP = beta-D-fructose 1,6-bisphosphate + ADP + H(+); beta-D-fructose 6-phosphate + diphosphate = beta-D-fructose 1,6-bisphosphate + phosphate + H(+)
- RbsK, 6-phosphofructokinase, ribokinase family (COG0524; EC 2.7.1.11): SP60_RS03635 (WP_053951329.1, 314 aa)
  beta-D-fructose 6-phosphate + ATP = beta-D-fructose 1,6-bisphosphate + ADP + H(+)
- Fba, Fructose bisphosphate aldolase, class II (COG0191; EC 4.1.2.13): SP60_RS04495 (WP_053951487.1, 353 aa)
  beta-D-fructose 1,6-bisphosphate = D-glyceraldehyde 3-phosphate + dihydroxyacetone phosphate
- TpiA, Triosephosphate isomerase (COG0149; EC 5.3.1.1): SP60_RS04020 (WP_053951400.1, 248 aa)
  D-glyceraldehyde 3-phosphate = dihydroxyacetone phosphate
- GapA, Glyceraldehyde-3-phosphate dehydrogenase (COG0057; EC 1.2.1.12): SP60_RS04475 (WP_053951483.1, 331 aa)
  D-glyceraldehyde 3-phosphate + phosphate + NAD(+) = (2R)-3-phospho-glyceroyl phosphate + NADH + H(+)
- Pgk, 3-phosphoglycerate kinase (COG0126; EC 2.7.2.3): SP60_RS04485 (WP_053951485.1, 387 aa)
  (2R)-3-phosphoglycerate + ATP = (2R)-3-phospho-glyceroyl phosphate + ADP
- GpmI, Phosphoglycerate mutase, BPG-independent (COG0696; EC 5.4.2.12): SP60_RS03920 (WP_053951383.1, 512 aa)
  (2R)-2-phosphoglycerate = (2R)-3-phosphoglycerate
- Eno, Enolase (COG0148; EC 4.2.1.11): SP60_RS01230 (WP_053950913.1, 426 aa)
  (2R)-2-phosphoglycerate = phosphoenolpyruvate + H2O
- PykF, Pyruvate kinase (COG0469; EC 2.7.1.40): SP60_RS04490 (WP_053951486.1, 482 aa)
  pyruvate + ATP = phosphoenolpyruvate + ADP + H(+)
Not found in this genome: Glk (COG0837), Hxk (COG5026), OxdD (COG2140), Pfk2 (COG4809), Fba1 (COG3588), FbaB (COG1830), GpmA (COG0588), ApgM (COG3635)
